Organism: Stachybotrys chartarum IBT 7711. Proteins placed by automatic annotation (unreviewed entries).

Sub-pathway: L-homocysteine from S-adenosyl-L-homocysteine
Step 1 of 1: adenosylhomocysteinase (EC 3.13.2.1). Genes: S7711_04026 (A0A084AXI1)
  S-adenosyl-L-homocysteine + H2O = L-homocysteine + adenosine [RHEA:21708]

Pathway: L-homocysteine biosynthesis (amino-acid biosynthesis) in Stachybotrys chartarum IBT 7711.
